Organism: Coffea canephora
Source: PlantRegMap
Method: promoter scan with the factor's binding motif, no further support

Genes with the motif in their promoter (634):
Cc00_g00080 Cc00_g00370 Cc00_g01180 Cc00_g01450 Cc00_g01990 Cc00_g02370 Cc00_g02720 Cc00_g03330 Cc00_g03380 Cc00_g04670 Cc00_g04800 Cc00_g05420 Cc00_g06600 Cc00_g06920 Cc00_g06990 Cc00_g07230 Cc00_g07240 Cc00_g07910 Cc00_g08910 Cc00_g09090 Cc00_g10110 Cc00_g10450 Cc00_g10570 Cc00_g11120 Cc00_g12620
Cc00_g12830 Cc00_g13160 Cc00_g13530 Cc00_g13570 Cc00_g13670 Cc00_g13920 Cc00_g14160 Cc00_g15020 Cc00_g15590 Cc00_g15750 Cc00_g17540 Cc00_g17720 Cc00_g17870 Cc00_g17990 Cc00_g18070 Cc00_g18300 Cc00_g18880 Cc00_g19200 Cc00_g19420 Cc00_g19510 Cc00_g19630 Cc00_g20480 Cc00_g20600 Cc00_g20780 Cc00_g20850
Cc00_g20960 Cc00_g21030 Cc00_g21060 Cc00_g21680 Cc00_g21980 Cc00_g21990 Cc00_g22480 Cc00_g22840 Cc00_g23650 Cc00_g24030 Cc00_g24100 Cc00_g24470 Cc00_g24950 Cc00_g25150 Cc00_g25640 Cc00_g25840 Cc00_g26150 Cc00_g26900 Cc00_g27270 Cc00_g28130 Cc00_g29200 Cc00_g29590 Cc00_g30210 Cc00_g30280 Cc00_g30810
Cc00_g30910 Cc00_g32530 Cc00_g32870 Cc00_g33310 Cc00_g33920 Cc00_g34950 Cc00_g35720 Cc00_g35840 Cc00_g35970 Cc01_g00360 Cc01_g00800 Cc01_g01010 Cc01_g01180 Cc01_g01210 Cc01_g01330 Cc01_g01480 Cc01_g01500 Cc01_g01920 Cc01_g02640 Cc01_g02660 Cc01_g03330 Cc01_g03410 Cc01_g03470 Cc01_g03520 Cc01_g04510
Cc01_g04690 Cc01_g04720 Cc01_g05360 Cc01_g06020 Cc01_g06590 Cc01_g07320 Cc01_g07460 Cc01_g07540 Cc01_g07820 Cc01_g07900 Cc01_g08170 Cc01_g08410 Cc01_g08490 Cc01_g08550 Cc01_g09290 Cc01_g09310 Cc01_g09430 Cc01_g09580 Cc01_g10000 Cc01_g10070 Cc01_g10590 Cc01_g10760 Cc01_g10820 Cc01_g11340 Cc01_g12970
Cc01_g13050 Cc01_g13090 Cc01_g13620 Cc01_g13740 Cc01_g13930 Cc01_g14110 Cc01_g14180 Cc01_g14330 Cc01_g15030 Cc01_g15390 Cc01_g15510 Cc01_g15540 Cc01_g16020 Cc01_g17050 Cc01_g17320 Cc01_g17570 Cc01_g17890 Cc01_g18300 Cc01_g18690 Cc01_g18800 Cc01_g19200 Cc01_g19680 Cc01_g19700 Cc01_g20000 Cc01_g20440
Cc01_g20490 Cc01_g20860 Cc01_g20920 Cc01_g21160 Cc02_g00190 Cc02_g00360 Cc02_g00930 Cc02_g00940 Cc02_g01160 Cc02_g02220 Cc02_g02740 Cc02_g02910 Cc02_g05620 Cc02_g05770 Cc02_g06000 Cc02_g06470 Cc02_g07590 Cc02_g07750 Cc02_g07810 Cc02_g08800 Cc02_g08980 Cc02_g09210 Cc02_g09230 Cc02_g09350 Cc02_g09870
Cc02_g10860 Cc02_g11050 Cc02_g11950 Cc02_g12500 Cc02_g12890 Cc02_g13780 Cc02_g14310 Cc02_g14740 Cc02_g15140 Cc02_g15520 Cc02_g15710 Cc02_g16920 Cc02_g17180 Cc02_g17850 Cc02_g18760 Cc02_g18900 Cc02_g19920 Cc02_g20270 Cc02_g21440 Cc02_g22490 Cc02_g23650 Cc02_g23660 Cc02_g23800 Cc02_g24140 Cc02_g25530
Cc02_g26390 Cc02_g27000 Cc02_g27150 Cc02_g27850 Cc02_g28310 Cc02_g29070 Cc02_g29170 Cc02_g29190 Cc02_g30690 Cc02_g30710 Cc02_g31130 Cc02_g31480 Cc02_g31880 Cc02_g31910 Cc02_g32650 Cc02_g32820 Cc02_g33690 Cc02_g34650 Cc02_g35220 Cc02_g35240 Cc02_g35820 Cc02_g35880 Cc02_g35970 Cc02_g37010 Cc02_g37020
Cc02_g37770 Cc02_g38000 Cc02_g38050 Cc02_g38270 Cc02_g38320 Cc02_g38970 Cc02_g39490 Cc03_g00030 Cc03_g00720 Cc03_g02340 Cc03_g03140 Cc03_g03400 Cc03_g03430 Cc03_g03590 Cc03_g03670 Cc03_g03920 Cc03_g04060 Cc03_g04100 Cc03_g04280 Cc03_g04770 Cc03_g04970 Cc03_g05660 Cc03_g06120 Cc03_g06230 Cc03_g06730
Cc03_g06990 Cc03_g07060 Cc03_g07280 Cc03_g07350 Cc03_g07710 Cc03_g08110 Cc03_g08320 Cc03_g08340 Cc03_g09360 Cc03_g09400 Cc03_g10110 Cc03_g10380 Cc03_g11710 Cc03_g12520 Cc03_g12540 Cc03_g13030 Cc03_g13160 Cc03_g13660 Cc03_g13700 Cc03_g13710 Cc03_g14730 Cc03_g14810 Cc03_g15070 Cc03_g15610 Cc03_g15910
Cc04_g00510 Cc04_g00660 Cc04_g02750 Cc04_g04370 Cc04_g04540 Cc04_g05550 Cc04_g06070 Cc04_g06240 Cc04_g07060 Cc04_g07210 Cc04_g07270 Cc04_g07880 Cc04_g07910 Cc04_g07930 Cc04_g08370 Cc04_g08730 Cc04_g09020 Cc04_g09530 Cc04_g09890 Cc04_g09910 Cc04_g10180 Cc04_g10520 Cc04_g10660 Cc04_g11580 Cc04_g11900
Cc04_g12590 Cc04_g12600 Cc04_g12710 Cc04_g12990 Cc04_g13150 Cc04_g13420 Cc04_g13890 Cc04_g13940 Cc04_g14000 Cc04_g15530 Cc04_g15620 Cc04_g15950 Cc04_g16420 Cc05_g01710 Cc05_g02630 Cc05_g03100 Cc05_g03130 Cc05_g03240 Cc05_g03710 Cc05_g04690 Cc05_g05050 Cc05_g05350 Cc05_g05460 Cc05_g05530 Cc05_g05560
Cc05_g06110 Cc05_g07020 Cc05_g08010 Cc05_g08040 Cc05_g08790 Cc05_g09190 Cc05_g09220 Cc05_g09590 Cc05_g09600 Cc05_g10000 Cc05_g10330 Cc05_g11570 Cc05_g11840 Cc05_g12540 Cc05_g13210 Cc05_g13400 Cc05_g13460 Cc05_g13510 Cc05_g14970 Cc05_g15230 Cc05_g15890 Cc05_g16080 Cc05_g16180 Cc05_g16240 Cc06_g01550
Cc06_g03810 Cc06_g04050 Cc06_g04060 Cc06_g04330 Cc06_g04640 Cc06_g04950 Cc06_g05030 Cc06_g05450 Cc06_g05960 Cc06_g06270 Cc06_g06580 Cc06_g07260 Cc06_g07750 Cc06_g08360 Cc06_g08920 Cc06_g09140 Cc06_g09150 Cc06_g10200 Cc06_g10210 Cc06_g10700 Cc06_g10820 Cc06_g10910 Cc06_g11460 Cc06_g11490 Cc06_g12580
Cc06_g12650 Cc06_g13070 Cc06_g13350 Cc06_g13420 Cc06_g13490 Cc06_g14780 Cc06_g14900 Cc06_g15010 Cc06_g15690 Cc06_g16270 Cc06_g16520 Cc06_g16840 Cc06_g16850 Cc06_g17030 Cc06_g17390 Cc06_g17700 Cc06_g17710 Cc06_g18150 Cc06_g18390 Cc06_g19040 Cc06_g19240 Cc06_g19310 Cc06_g19370 Cc06_g19810 Cc06_g21640
Cc06_g21650 Cc06_g22550 Cc06_g23340 Cc06_g23460 Cc06_g23540 Cc06_g23620 Cc07_g00350 Cc07_g00580 Cc07_g00710 Cc07_g01400 Cc07_g01880 Cc07_g01970 Cc07_g02400 Cc07_g02670 Cc07_g02910 Cc07_g03790 Cc07_g03900 Cc07_g04120 Cc07_g04410 Cc07_g04690 Cc07_g04720 Cc07_g05180 Cc07_g05620 Cc07_g06050 Cc07_g06170
Cc07_g06510 Cc07_g07970 Cc07_g08030 Cc07_g08210 Cc07_g08350 Cc07_g08590 Cc07_g09030 Cc07_g10310 Cc07_g10560 Cc07_g10570 Cc07_g10940 Cc07_g11240 Cc07_g11300 Cc07_g12980 Cc07_g13040 Cc07_g13170 Cc07_g14240 Cc07_g14270 Cc07_g14870 Cc07_g14950 Cc07_g15320 Cc07_g16130 Cc07_g16170 Cc07_g16210 Cc07_g16810
Cc07_g16830 Cc07_g16860 Cc07_g16930 Cc07_g17890 Cc07_g17940 Cc07_g18340 Cc07_g18750 Cc07_g19130 Cc07_g19310 Cc07_g19790 Cc07_g20430 Cc07_g21200 Cc08_g00690 Cc08_g01090 Cc08_g01880 Cc08_g03040 Cc08_g03380 Cc08_g03590 Cc08_g04080 Cc08_g04310 Cc08_g04560 Cc08_g04820 Cc08_g05020 Cc08_g05480 Cc08_g05540
Cc08_g05670 Cc08_g05890 Cc08_g06580 Cc08_g06870 Cc08_g07790 Cc08_g08080 Cc08_g08240 Cc08_g08370 Cc08_g08450 Cc08_g08800 Cc08_g08890 Cc08_g08960 Cc08_g09050 Cc08_g09440 Cc08_g09900 Cc08_g10230 Cc08_g10340 Cc08_g10370 Cc08_g10400 Cc08_g10450 Cc08_g11070 Cc08_g11270 Cc08_g11530 Cc08_g11730 Cc08_g12900
Cc08_g13120 Cc08_g13780 Cc08_g13830 Cc08_g13850 Cc08_g14760 Cc08_g14800 Cc08_g14900 Cc08_g15160 Cc08_g15560 Cc08_g15740 Cc08_g16420 Cc08_g16570 Cc08_g16650 Cc08_g16690 Cc08_g16700 Cc08_g16870 Cc08_g17150 Cc09_g00490 Cc09_g00750 Cc09_g01280 Cc09_g01420 Cc09_g01900 Cc09_g02140 Cc09_g02830 Cc09_g02920
Cc09_g02980 Cc09_g03250 Cc09_g03630 Cc09_g03980 Cc09_g04710 Cc09_g05690 Cc09_g06450 Cc09_g06470 Cc09_g06940 Cc09_g08190 Cc09_g08300 Cc09_g08780 Cc09_g08870 Cc09_g08940 Cc09_g09000 Cc09_g09430 Cc10_g00630 Cc10_g00980 Cc10_g02010 Cc10_g02210 Cc10_g02260 Cc10_g02550 Cc10_g03210 Cc10_g03280 Cc10_g03470
Cc10_g05190 Cc10_g06420 Cc10_g06510 Cc10_g06600 Cc10_g06790 Cc10_g07100 Cc10_g07210 Cc10_g07370 Cc10_g07650 Cc10_g07770 Cc10_g07900 Cc10_g08060 Cc10_g08640 Cc10_g08910 Cc10_g09190 Cc10_g09800 Cc10_g09890 Cc10_g10080 Cc10_g10660 Cc10_g10840 Cc10_g10960 Cc10_g11520 Cc10_g11670 Cc10_g12090 Cc10_g12230
Cc10_g12380 Cc10_g12470 Cc10_g12680 Cc10_g13100 Cc10_g13490 Cc10_g13580 Cc10_g13720 Cc10_g13780 Cc10_g13840 Cc10_g14630 Cc10_g14700 Cc10_g14940 Cc10_g15060 Cc10_g15320 Cc10_g16370 Cc11_g00160 Cc11_g00830 Cc11_g00990 Cc11_g01100 Cc11_g01670 Cc11_g01720 Cc11_g02830 Cc11_g04250 Cc11_g04530 Cc11_g05200
Cc11_g05340 Cc11_g05540 Cc11_g05550 Cc11_g05610 Cc11_g05900 Cc11_g05990 Cc11_g06470 Cc11_g07400 Cc11_g08350 Cc11_g09260 Cc11_g09370 Cc11_g09480 Cc11_g09890 Cc11_g10180 Cc11_g10310 Cc11_g10360 Cc11_g10990 Cc11_g11050 Cc11_g11920 Cc11_g12230 Cc11_g12530 Cc11_g12540 Cc11_g12900 Cc11_g13150 Cc11_g13750
Cc11_g13790 Cc11_g13990 Cc11_g14330 Cc11_g15900 Cc11_g16070 Cc11_g16700 Cc11_g16990 Cc11_g17170 Cc11_g17360

Regulon: Cc06_g17700 targets
